Organism: Oryza barthii
Source: PlantRegMap (part 1 of 2)
Method: promoter scan with the factor's binding motif, no further support

Genes with the motif in their promoter (2840):
OBART05G24640, OBART06G06950, OBART03G01060, OBART02G00560, OBART10G13380, OBART07G16480, OBART02G38040, OBART01G10250, OBART06G09540, OBART05G01130, OBART07G20130, OBART03G17730, OBART01G05210, OBART01G42210, OBART03G17480, OBART07G25340, OBART12G17840, OBART02G23750, OBART01G42120, OBART02G30580, OBART01G18370, OBART07G16290, OBART10G11650, OBART12G16220, OBART04G27540,
OBART07G23950, OBART08G21500, OBART11G02890, OBART09G07880, OBART05G06540, OBART03G05220, OBART05G05270, OBART10G19140, OBART05G24600, OBART12G11840, OBART03G37360, OBART09G13800, OBART03G30200, OBART08G15930, OBART01G24510, OBART04G01560, OBART07G08450, OBART09G05370, OBART07G14090, OBART12G13270, OBART12G14310, OBART03G06300, OBART11G16850, OBART02G07420, OBART08G13790,
OBART03G16660, OBART12G13480, OBART02G18350, OBART09G19680, OBART05G16990, OBART07G03480, OBART11G21630, OBART12G17110, OBART08G16400, OBART04G15680, OBART04G00660, OBART07G16140, OBART02G00340, OBART05G06260, OBART05G16080, OBART05G16490, OBART03G39540, OBART01G40680, OBART01G07930, OBART06G01660, OBART08G10180, OBART11G18120, OBART11G17990, OBART07G25910, OBART01G42110,
OBART07G07580, OBART06G27310, OBART08G09790, OBART07G22230, OBART05G06650, OBART05G25360, OBART08G16200, OBART02G02100, OBART06G21490, OBART10G14310, OBART05G22500, OBART07G05250, OBART07G26370, OBART01G18070, OBART12G00400, OBART07G23960, OBART05G17250, OBART08G09430, OBART06G28060, OBART04G23120, OBART08G02530, OBART01G06300, OBART08G12780, OBART07G25840, OBART04G09200,
OBART11G19760, OBART12G05060, OBART04G04940, OBART04G21390, OBART07G11740, OBART10G05290, OBART05G04420, OBART05G21040, OBART06G08040, OBART05G01540, OBART03G15090, OBART08G13180, OBART01G32930, OBART11G10990, OBART06G26970, OBART10G18810, OBART05G10700, OBART09G20180, OBART11G01080, OBART05G18060, OBART10G00850, GATC, OBART01G44120, OBART10G06080, OBART09G14720,
OBART05G14930, OBART02G22980, OBART01G18310, EPlOBAG00000001424, OBART11G04940, OBART02G27240, OBART03G08710, OBART08G07210, OBART08G14610, OBART02G07020, OBART11G15360, OBART01G07000, OBART02G36350, OBART02G02860, OBART02G03290, OBART11G04430, OBART02G08740, OBART01G30260, OBART06G14540, OBART03G07630, OBART06G04160, OBART01G03760, OBART06G00700, OBART01G29310, OBART05G13740,
OBART01G31290, OBART12G13280, OBART08G22370, OBART05G17530, OBART01G38930, OBART12G06400, OBART05G22980, OBART07G18340, OBART04G03660, OBART10G13240, OBART04G27800, OBART08G18740, OBART11G09510, OBART01G38900, OBART09G16460, OBART03G28520, OBART10G15330, EPlOBAG00000000095, OBART01G25190, OBART06G20020, OBART03G05530, OBART11G23000, OBART02G10770, OBART03G04800, OBART01G18470,
OBART06G13690, OBART06G04610, OBART03G04930, OBART12G13110, OBART06G02360, OBART01G05560, OBART02G21380, OBART03G39770, OBART09G10970, OBART01G18260, OBART05G19690, OBART12G03560, OBART05G18890, OBART02G12700, OBART01G24110, OBART03G20450, OBART03G29830, OBART07G20980, OBART06G16880, OBART11G15990, OBART11G19780, OBART07G03050, OBART11G16630, OBART09G00210, OBART03G09160,
EPlOBAG00000002736, OBART01G02980, OBART04G13900, OBART04G07190, OBART03G20630, OBART03G28650, OBART03G29240, OBART06G02280, OBART01G03920, OBART10G00460, OBART09G15000, OBART09G05660, OBART01G40170, OBART04G09350, OBART07G21720, OBART01G32270, OBART04G29270, OBART09G04660, OBART04G16010, OBART01G43320, OBART02G19670, OBART05G06840, OBART04G16070, OBART01G40310, OBART06G05480,
OBART03G17110, OBART09G04260, OBART04G19890, OBART02G17530, OBART03G37900, OBART02G21110, OBART01G01190, OBART02G16240, OBART11G23640, OBART10G05750, OBART03G16800, OBART06G24120, OBART05G00650, OBART05G03330, OBART04G29100, OBART06G21050, OBART04G07150, OBART02G02290, OBART08G14400, OBART06G06310, OBART04G11130, OBART10G04460, OBART02G21170, OBART06G04940, OBART07G08530,
OBART05G09210, OBART01G36800, OBART11G15560, OBART06G14350, OBART07G10470, OBART02G22020, OBART07G09430, OBART05G07720, OBART05G18740, OBART03G37350, OBART06G03880, OBART07G00030, OBART09G17860, OBART01G27380, OBART05G02030, OBART08G21150, OBART05G02360, OBART03G11010, OBART09G13430, OBART08G17290, OBART04G23830, OBART09G18880, OBART03G11080, OBART01G10670, OBART03G21310,
OBART03G30440, OBART12G12880, OBART04G29890, OBART12G13810, OBART12G09830, OBART07G03250, OBART03G02470, OBART06G25160, OBART02G37810, OBART11G06040, OBART12G04140, OBART11G03750, OBART01G09870, OBART07G06900, OBART02G02890, OBART08G10760, EPlOBAG00000000286, OBART06G22480, OBART03G00670, EPlOBAG00000000880, OBART03G28360, OBART09G00280, OBART04G25730, OBART04G04570, OBART03G00600,
OBART02G22900, OBART12G17160, OBART03G16270, OBART04G30590, EPlOBAG00000000308, OBART02G28500, OBART03G39210, OBART01G40600, OBART03G37990, OBART03G25140, OBART05G15530, OBART04G29710, OBART05G09100, OBART03G20860, OBART08G14320, OBART09G00520, OBART12G02190, OBART02G20550, OBART02G13080, OBART03G24720, OBART02G19630, OBART08G13320, OBART02G34310, OBART02G25980, OBART08G14930,
EPlOBAG00000000302, OBART03G14820, OBART01G45500, OBART07G01460, OBART07G09010, OBART08G07350, OBART11G18410, OBART01G31870, OBART08G01920, OBART02G23100, OBART02G37460, OBART03G03720, OBART05G20040, OBART02G03730, OBART11G08110, OBART06G02310, OBART11G16240, OBART11G16520, OBART04G24740, OBART11G06140, OBART02G34180, OBART08G01630, OBART04G14450, OBART06G10380, OBART07G21400,
OBART08G02640, OBART03G14680, OBART04G10510, OBART04G08050, OBART07G18320, OBART07G12530, OBART06G22980, OBART09G16180, OBART06G04170, OBART04G22360, OBART12G13660, OBART04G10160, OBART04G05410, OBART04G25260, OBART08G13780, OBART11G16360, OBART05G27030, OBART10G00250, OBART05G18580, OBART02G03100, OBART09G12190, OBART10G18570, OBART01G45990, OBART02G29300, OBART08G06350,
OBART11G20310, OBART03G26850, OBART01G37030, OBART10G12110, OBART08G20480, OBART03G26500, OBART06G02120, OBART05G26210, OBART05G20480, OBART12G13040, OBART07G25930, OBART07G18820, OBART08G07240, OBART07G23150, OBART01G19000, OBART04G28340, OBART04G15840, OBART01G05890, OBART12G08580, OBART05G02570, OBART01G36220, OBART08G01330, OBART11G09580, EPlOBAG00000000303, OBART06G06010,
OBART01G36360, OBART05G12420, OBART03G01980, OBART02G11500, OBART02G29190, OBART10G14770, OBART05G20170, OBART10G11840, OBART05G03350, OBART02G16450, OBART07G12990, OBART06G17890, OBART01G41920, OBART11G06440, OBART05G17070, OBART05G03600, OBART07G18740, OBART08G17020, OBART09G02260, OBART08G15840, OBART02G10470, OBART03G38230, OBART10G10430, OBART09G16760, OBART10G17040,
OBART01G19650, OBART08G11460, OBART03G07300, OBART02G17020, OBART07G08740, OBART02G32020, OBART06G19630, OBART11G03080, OBART07G13660, OBART05G17470, OBART07G24450, OBART11G18620, OBART08G22470, OBART07G26500, OBART03G38930, OBART12G16930, OBART08G19470, EPlOBAG00000000284, OBART05G14130, OBART11G11450, OBART01G16090, OBART09G18200, OBART09G00220, OBART01G41770, OBART09G13920,
OBART02G06580, OBART12G06630, OBART02G15730, OBART02G19560, OBART03G36230, OBART12G12020, OBART07G18920, OBART03G09070, OBART08G19180, OBART08G17700, OBART02G12180, OBART11G05340, OBART01G28790, OBART04G10880, OBART08G20880, OBART08G01070, OBART02G24070, OBART12G18230, OBART04G30380, OBART10G12300, EPlOBAG00000002186, EPlOBAG00000002477, OBART06G22810, OBART12G03980, OBART12G18650,
EPlOBAG00000001888, OBART01G12810, OBART05G01450, OBART09G12570, OBART10G01990, OBART01G33760, EPlOBAG00000000264, OBART04G10970, OBART03G24260, OBART06G28380, OBART06G10900, OBART04G06040, OBART09G03410, OBART09G16810, OBART06G22910, OBART07G14260, OBART09G09890, OBART07G00490, OBART10G09640, OBART02G23130, OBART02G16350, OBART02G34280, OBART11G20940, OBART08G00300, OBART04G13070,
OBART01G32280, OBART06G04090, OBART01G01200, OBART06G07240, OBART08G02660, OBART05G23200, OBART07G18400, OBART02G10300, OBART02G09320, OBART01G06960, OBART08G20550, OBART08G10740, OBART05G21890, OBART08G21090, OBART05G21790, OBART03G35800, OBART07G15210, OBART03G13350, OBART05G01140, OBART01G29810, OBART11G03000, OBART07G21980, OBART09G02100, OBART07G22890, OBART08G19660,
OBART12G14600, OBART02G32380, OBART05G23990, OBART07G08950, OBART01G11160, OBART02G07840, OBART04G28410, OBART05G11010, OBART06G09880, OBART05G13120, OBART02G25130, OBART08G06720, OBART08G20090, OBART09G18580, OBART07G10260, OBART11G07810, OBART06G18380, OBART03G40610, OBART06G09850, OBART05G13340, OBART11G11170, OBART05G17830, OBART06G07560, OBART09G12710, OBART03G35260,
OBART09G13270, OBART02G21640, OBART09G06340, EPlOBAG00000000259, OBART10G04450, OBART04G29460, EPlOBAG00000001886, OBART05G21660, OBART05G27330, OBART01G09960, OBART04G03730, OBART02G21420, OBART11G16620, OBART05G05530, OBART01G34540, OBART05G27450, OBART01G25310, OBART12G07870, OBART08G23580, OBART05G16350, OBART02G08600, OBART08G01380, OBART03G20570, OBART04G09100, OBART02G28420,
OBART10G16850, OBART02G32990, OBART04G05170, OBART05G22220, OBART03G07850, OBART05G15420, OBART03G38460, OBART07G23970, OBART10G18910, OBART04G18880, OBART11G02670, OBART03G15890, OBART05G25100, OBART03G01490, OBART12G16560, OBART04G11530, OBART11G08510, OBART01G20320, OBART01G14010, OBART10G08820, OBART05G12610, OBART06G08460, OBART07G02170, OBART08G08630, OBART03G12130,
OBART03G24530, OBART03G16590, EPlOBAG00000001914, OBART12G11700, OBART07G17350, OBART05G07630, OBART06G28090, OBART02G35530, OBART01G17650, OBART06G01520, OBART03G13670, OBART07G20530, OBART03G05870, OBART04G18060, OBART07G17970, OBART06G14580, OBART06G07270, OBART07G02440, OBART01G10960, EPlOBAG00000001378, OBART05G01590, OBART03G32020, OBART04G12850, OBART05G07650, OBART08G10330,
OBART12G04990, OBART08G13160, OBART08G18870, OBART01G20380, OBART04G05610, OBART09G13500, OBART07G02420, OBART02G02700, OBART06G10530, OBART07G24300, OBART01G25180, OBART01G39490, EPlOBAG00000000276, OBART06G24130, OBART01G23240, OBART01G37640, OBART05G23510, OBART03G14600, OBART10G09610, OBART09G03800, OBART06G13240, OBART05G01920, OBART05G19250, OBART07G19330, OBART10G06750,
EPlOBAG00000000296, OBART03G04890, OBART09G07110, OBART02G02250, OBART12G18710, OBART02G08240, OBART09G16310, OBART01G11680, OBART09G01450, OBART02G32700, OBART03G20530, OBART08G12200, OBART06G21810, EPlOBAG00000000266, OBART11G19420, OBART08G05430, OBART09G02830, OBART08G18570, OBART03G04020, OBART04G29400, OBART02G04410, OBART02G34680, OBART04G29610, OBART05G14850, OBART02G25620,
OBART07G15160, OBART06G21250, OBART11G08480, OBART02G17430, OBART04G14680, OBART05G05890, OBART03G01810, OBART05G01170, OBART06G26080, OBART07G07690, OBART01G32740, OBART01G23500, OBART06G25090, OBART06G02320, OBART04G26940, OBART07G18230, OBART12G16480, OBART05G05280, OBART04G10440, OBART06G13110, OBART06G23460, OBART05G07210, OBART02G05220, OBART03G25950, OBART07G04520,
OBART07G06060, EPlOBAG00000000427, OBART07G20570, OBART04G18330, OBART08G05350, OBART07G07830, OBART12G03730, OBART12G17410, OBART08G01350, OBART04G23570, OBART12G08360, OBART08G13450, OBART03G00820, OBART12G16900, OBART05G21820, OBART07G01980, OBART05G22110, OBART01G03790, OBART09G15170, OBART05G07620, OBART02G05730, OBART09G00870, OBART10G10260, OBART02G38030, OBART06G13350,
OBART03G37180, OBART10G12490, OBART11G06150, OBART08G14330, OBART11G11590, OBART09G01540, OBART01G41800, OBART08G18170, OBART06G18130, OBART03G08370, OBART05G18510, OBART01G02500, OBART02G11380, OBART06G18300, OBART12G09170, OBART12G02090, OBART02G28020, OBART07G21760, OBART03G18880, OBART08G08080, OBART01G00380, OBART07G15780, OBART02G16920, OBART06G07790, OBART10G14950,
OBART12G13400, OBART09G09400, OBART09G09170, OBART07G18430, OBART01G39680, OBART07G04090, OBART01G03880, OBART09G17840, OBART03G13050, OBART04G21730, OBART11G18830, OBART04G04950, OBART04G03830, OBART08G05510, OBART01G21000, OBART05G06500, OBART03G03540, OBART07G08920, OBART11G21050, OBART09G11810, OBART02G16410, OBART05G06180, OBART03G06590, OBART11G03820, EPlOBAG00000000304,
OBART02G34220, EPlOBAG00000000267, OBART07G15380, OBART07G14050, OBART03G19040, OBART12G17070, OBART06G13140, OBART11G03200, OBART02G23770, OBART10G14170, EPlOBAG00000001724, OBART07G16180, OBART06G26350, OBART08G02580, OBART01G16690, OBART04G17450, OBART12G14580, OBART01G45700, OBART12G06620, OBART10G01960, OBART06G00990, OBART10G03190, OBART01G40660, OBART05G06690, OBART03G39410,
OBART01G09440, OBART07G09890, OBART10G03430, OBART07G03130, OBART01G15740, OBART01G36260, OBART03G13290, OBART05G13730, OBART04G24460, OBART06G22770, OBART11G11180, OBART01G00970, OBART10G08690, OBART01G03120, OBART05G00980, OBART07G21510, OBART12G15950, OBART03G21350, OBART08G16270, EPlOBAG00000001889, OBART01G32730, OBART11G19930, OBART04G02200, OBART06G11360, OBART03G32490,
OBART06G13250, OBART03G31730, OBART01G06990, OBART01G38710, OBART01G05920, OBART05G16980, OBART05G26510, OBART02G08950, OBART02G27250, OBART06G15890, OBART04G22040, OBART06G11620, OBART01G38340, OBART12G07880, EPlOBAG00000000287, OBART07G09210, OBART11G18260, OBART03G10790, OBART03G12700, OBART02G12140, OBART10G10250, OBART01G08320, OBART04G28450, OBART01G32430, OBART02G09040,
OBART01G26880, OBART01G03770, OBART04G14300, OBART06G19610, OBART12G15110, OBART03G24100, OBART10G07400, OBART01G25970, OBART01G20590, OBART01G40980, OBART03G27470, OBART02G01160, OBART06G09520, OBART09G12330, OBART08G15800, OBART09G10560, OBART07G03390, OBART05G21370, OBART08G01480, OBART01G32940, OBART08G02100, OBART07G15690, OBART01G01770, OBART07G13390, OBART07G04930,
OBART11G20790, OBART03G30290, OBART08G23090, OBART08G23840, OBART10G14450, OBART03G13900, EPlOBAG00000002721, OBART05G22590, OBART03G08340, OBART08G09070, OBART08G14740, OBART10G12080, OBART01G09250, OBART04G29440, OBART10G01380, OBART01G24210, OBART02G14920, OBART10G08570, OBART04G11200, OBART12G14400, OBART02G18000, OBART01G27440, EPlOBAG00000000285, OBART08G12620, OBART05G26100,
OBART09G16920, OBART08G09490, OBART01G22790, OBART01G31180, OBART01G15990, OBART10G03570, OBART04G27040, OBART05G16810, OBART06G05060, OBART04G26450, OBART01G10930, OBART06G01040, OBART11G21680, OBART02G06280, OBART03G37450, OBART07G22510, OBART12G04090, OBART02G28690, OBART03G24660, OBART04G23700, OBART10G14870, OBART04G11960, OBART08G11450, OBART04G28300, OBART03G19730,
OBART12G07900, OBART02G29310, OBART02G13240, OBART09G18390, OBART10G00670, OBART10G06850, OBART03G36310, OBART04G16690, OBART01G19550, OBART11G14350, OBART07G09050, OBART03G36240, OBART02G03900, OBART05G14940, OBART05G01090, OBART02G34270, OBART01G41000, OBART02G11470, OBART05G02380, OBART02G16550, OBART04G10600, OBART09G09970, OBART03G05670, OBART03G37200, OBART02G18180,
OBART11G11640, OBART07G08570, OBART07G19910, OBART09G17220, OBART09G07470, OBART08G00970, OBART04G27160, OBART11G18310, OBART06G00050, OBART05G11670, OBART03G01050, OBART01G29550, OBART07G05650, OBART12G20080, OBART02G24890, OBART11G22940, OBART08G02080, OBART02G20390, OBART12G05040, OBART01G36460, OBART02G05130, OBART10G19300, OBART05G24210, OBART06G08510, OBART09G09730,
OBART11G14290, OBART12G03520, EPlOBAG00000000268, OBART02G20800, OBART12G16950, EPlOBAG00000000258, OBART07G25800, OBART12G13610, OBART03G33460, OBART08G18650, OBART07G21550, OBART03G31990, OBART01G06360, OBART10G18820, OBART03G23970, OBART11G10010, OBART03G15960, OBART09G14270, OBART05G25470, OBART06G01810, OBART08G10240, OBART11G03620, OBART06G09190, OBART03G06380, OBART02G32570,
OBART02G37660, OBART05G18770, OBART03G31640, OBART10G17750, OBART09G15440, OBART04G11880, OBART03G33230, OBART07G19040, OBART05G11060, OBART09G16500, OBART06G14230, EPlOBAG00000000426, OBART02G34790, OBART05G05330, OBART10G18060, OBART05G21750, OBART01G07830, OBART01G33740, OBART02G21810, OBART07G18630, OBART01G25130, OBART12G05790, OBART06G26440, OBART07G14760, OBART07G13970,
OBART05G01790, OBART05G00840, OBART02G09340, OBART01G03740, OBART01G45610, OBART09G15570, OBART07G04530, OBART05G14980, OBART05G09230, OBART07G25830, OBART01G26700, OBART04G10400, OBART11G09750, OBART12G10970, OBART07G27140, EPlOBAG00000000299, OBART03G21410, OBART11G10740, OBART11G05220, OBART04G11540, EPlOBAG00000000279, OBART04G22700, OBART06G03520, OBART03G21300, OBART05G00750,
OBART07G06030, OBART03G27460, OBART05G08090, OBART01G16040, OBART06G09180, OBART02G09740, OBART02G00140, OBART12G11060, OBART07G03490, OBART05G18700, OBART07G11580, OBART01G39320, OBART01G11450, OBART01G29640, OBART12G12660, OBART09G02220, OBART12G19870, OBART09G11060, OBART06G06910, OBART03G05210, OBART08G18770, OBART01G08910, OBART11G12390, OBART02G24570, OBART10G07730,
OBART02G15030, OBART07G26770, OBART01G41380, OBART11G20780, OBART03G15040, OBART12G03450, OBART03G22990, OBART01G02910, OBART06G04250, OBART08G03000, OBART11G19940, OBART03G31740, OBART03G14500, OBART10G17260, OBART01G20490, OBART07G04490, OBART02G33350, OBART07G25670, OBART07G27250, EPlOBAG00000001735, OBART05G13190, OBART01G29350, OBART03G08260, EPlOBAG00000000573, OBART03G29710,
OBART11G15780, OBART05G20570, OBART05G15060, OBART07G14170, OBART09G03590, OBART04G16600, OBART02G35180, OBART01G38960, OBART10G19450, OBART01G43090, OBART03G14490, OBART02G12480, OBART02G25820, OBART11G04700, OBART06G23730, OBART10G16060, OBART03G02220, OBART01G11620, OBART09G04950, OBART03G39850, OBART01G41880, OBART03G28120, OBART02G07830, OBART09G08290, OBART07G12130,
OBART03G22230, OBART06G18670, OBART08G02620, OBART02G18160, OBART07G21790, OBART08G10730, OBART01G27910, OBART03G06000, OBART11G17830, OBART03G20900, OBART04G16850, OBART06G06980, OBART12G12500, OBART12G09870, OBART12G08370, OBART10G13410, OBART07G24400, OBART05G23810, OBART02G24020, OBART06G13670, OBART12G17640, OBART01G35550, OBART08G16040, OBART04G21960, OBART03G08380,
OBART01G36940, OBART12G06860, OBART06G06840, OBART01G03950, OBART03G21230, OBART04G27610, OBART12G16280, EPlOBAG00000002204, OBART01G44510, OBART01G13550, OBART06G18190, OBART06G19110, OBART09G20410, OBART04G00250, OBART05G24910, OBART05G07550, OBART01G41410, OBART01G18770, OBART04G22340, OBART07G12240, OBART08G13720, OBART12G03740, OBART03G09170, OBART08G00760, OBART06G10830,
OBART07G15950, OBART03G38680, OBART08G09300, OBART10G09100, EFTS, OBART11G12670, OBART06G11720, OBART02G26200, OBART05G16390, OBART04G14070, OBART10G13330, EPlOBAG00000002288, OBART01G42230, OBART04G05030, OBART08G16520, OBART08G07320, OBART12G03780, OBART06G00680, OBART12G03660, OBART04G14900, OBART10G04310, OBART11G08570, OBART05G14620, OBART03G15950, OBART01G29240,
OBART05G19840, OBART05G01710, OBART10G13840, OBART06G25890, OBART03G28460, OBART04G25660, OBART03G37380, OBART09G05530, EPlOBAG00000000289, OBART01G22970, OBART06G08620, OBART11G04060, OBART03G36970, OBART06G18000, OBART12G18100, OBART03G09010, OBART07G23300, OBART08G03810, OBART01G02180, OBART01G41980, OBART01G09940, OBART01G16700, OBART05G19460, OBART11G11360, OBART08G15380,
OBART04G24590, OBART02G30800, OBART02G20470, OBART05G03650, OBART05G00850, OBART05G19090, OBART07G23610, OBART12G13030, EPlOBAG00000000716, OBART06G23240, OBART10G13490, OBART01G43590, OBART12G08890, OBART05G27000, PFP-ALPHA, OBART06G23490, OBART01G08560, OBART03G34730, OBART07G05960, OBART05G13380, OBART01G20090, OBART08G04020, OBART11G08040, OBART12G00940, OBART01G29330,
OBART05G07200, OBART08G14250, OBART06G25970, OBART09G20190, OBART05G13880, OBART06G00960, OBART03G36950, OBART01G06260, OBART06G07990, OBART02G26140, OBART10G17630, OBART09G10630, OBART08G20560, OBART03G28990, OBART12G07220, OBART03G22190, OBART08G20820, OBART02G04430, OBART10G04090, OBART05G27830, OBART09G14930, OBART07G13450, OBART11G17600, PFK, OBART02G26000,
OBART07G09620, OBART10G14480, OBART01G45080, OBART02G08880, OBART06G16200, OBART05G15310, OBART02G13050, OBART07G04640, OBART01G29590, OBART03G20550, OBART01G36730, OBART11G08260, OBART07G09650, OBART01G28240, OBART06G20180, OBART12G19740, OBART02G15490, OBART07G02240, OBART10G17860, OBART05G09710, OBART10G04560, OBART07G07070, OBART04G04560, OBART08G15370, OBART12G13440,
OBART08G06460, OBART07G22910, OBART01G26290, OBART05G12630, OBART02G31620, OBART04G15140, OBART06G21550, OBART02G33400, OBART03G23300, OBART03G19830, OBART06G26050, OBART01G17510, OBART11G22570, OBART06G09240, OBART09G16470, OBART08G21770, OBART11G22550, OBART05G26140, OBART03G31810, OBART01G02990, OBART04G24580, OBART05G13400, OBART12G18020, OBART06G19320, OBART02G19130,
OBART03G11750, OBART07G17150, OBART03G05860, OBART03G30080, OBART04G25840, OBART12G16120, OBART07G04540, OBART10G03200, OBART01G02050, OBART03G29470, OBART07G26940, OBART01G39780, OBART07G14200, OBART02G37350, OBART04G02670, OBART01G02070, OBART01G43030, OBART11G16710, OBART04G26270, OBART11G03670, OBART05G11600, OBART07G22380, OBART08G19900, OBART05G05140, OBART03G14050,
OBART12G15830, OBART12G14360, OBART09G19660, OBART01G19640, OBART04G06680, OBART01G27820, OBART03G25720, OBART12G17000, OBART08G01270, OBARTa0044N24.18-1, OBART01G07390, OBART09G16630, OBART03G00680, OBART03G34720, OBART08G11490, OBART01G05310, OBART01G39710, OBART05G18590, OBART05G08240, OBART12G01150, OBART10G11120, OBART05G10520, OBART11G13840, OBART09G19230, OBART01G09030,
OBART08G01800, OBART12G10910, OBART02G19270, OBART05G06330, OBART02G18360, OBART04G23110, OBART12G18450, OBART12G05070, OBART03G27130, OBART08G01360, OBART05G20030, OBART11G02870, OBART10G12700, OBART05G04440, OBART07G13700, OBART01G23400, OBART06G04420, OBART01G03730, OBART01G42260, OBART08G23260, OBART07G27000, OBART10G17560, OBART04G27980, OBART01G43490, OBART11G07640,
OBART03G21670, OBART05G16320, OBART11G16310, OBART01G12280, OBART03G21690, OBART08G10770, OBART08G09010, OBART03G19430, OBART05G01030, OBART09G17130, OBART12G14670, OBART03G04450, OBART01G16120, OBART09G15810, OBART02G32440, OBART12G00900, OBART11G20330, OBART03G12110, OBART04G19050, OBART03G37630, OBART07G21060, OBART09G04760, OBART01G25620, OBART10G18580, OBART11G05560

Regulon: OBART08G22390 targets
